A KEGG organism pathway
Organism: Roseicyclus elongatus (Prokaryotes > Bacteria > Alphaproteobacteria > Roseicyclus)
Projected from a reference pathway through KEGG orthologs, so not all of it need apply to this organism.

Genes:
- roselon_00126: Type I secretion outer membrane protein, TolC precursor [K12340]
- roselon_00252: Protein-export membrane protein SecD [K03072]
- roselon_00253: Protein-export membrane protein SecF [K03074]
- roselon_01535: Preprotein translocase subunit SecE [K03073]
- roselon_00095: Preprotein translocase subunit SecG [K03075]
- roselon_01578: Preprotein translocase secY subunit [K03076]
- roselon_00251: Preprotein translocase subunit YajC [K03210]
- roselon_01605: Inner membrane protein translocase component YidC, long form [K03217]
- roselon_00970: Protein export cytoplasm protein SecA ATPase RNA helicase [K03070; EC 7.4.2.8]
- roselon_00146: Signal recognition particle receptor protein FtsY, alpha subunit [K03110]
- roselon_01064: Protein export cytoplasm chaperone protein [K03071]
- roselon_01667: Signal recognition particle, subunit Ffh SRP54 [K03106; EC 3.6.5.4]
- roselon_00153: Twin-arginine translocation protein TatA [K03116]
- roselon_00152: Twin-arginine translocation protein TatB [K03117]
- roselon_00151: Twin-arginine translocation protein TatC [K03118]

Name of this pathway: Bacterial secretion system - Roseicyclus elongatus
KEGG pathway red03070
Class: Environmental Information Processing > Membrane transport

Gram-negative bacteria secrete a wide range of proteins whose functions include biogenesis of organelles, such as pilli and flagella, nutrient acquisition, virulence, and efflux of drugs and other toxins. Six distinct secretion systems have been shown to mediate protein export through the inner and outer membranes of Gram-negative bacteria. These pathways are highly conserved throughout the Gram-negative bacterial species. In Gram-positive bacteria, secreted proteins are commonly translocated across the single membrane by the Sec pathway or the two-arginine (Tat) pathway.
